Biotin biosynthesis in Thauera humireducens

Class: Cofactor biosynthesis. Proteins placed by automatic annotation (unreviewed entries).

Sub-pathway: 7,8-diaminononanoate from 8-amino-7-oxononanoate (SAM route)
Step 1 of 1: adenosylmethionine--8-amino-7-oxononanoate transaminase (EC 2.6.1.62). Genes: bioA (AC731_009640, A0A127KAR1)
  (8S)-8-amino-7-oxononanoate + S-adenosyl-L-methionine = S-adenosyl-4-methylsulfanyl-2-oxobutanoate + (7R,8S)-7,8-diammoniononanoate [RHEA:16861]

Sub-pathway: biotin from 7,8-diaminononanoate
Step 1 of 2: dethiobiotin synthase (EC 6.3.3.3). Genes: bioD (AC731_009650, A0A127K5G9)
  (7R,8S)-7,8-diammoniononanoate + CO2 + ATP = (4R,5S)-dethiobiotin + ADP + phosphate + 3 H(+) [RHEA:15805]
Step 2 of 2: biotin synthase (EC 2.8.1.6). Genes: bioB (AC731_009655, A0A127K5G3)
  (4R,5S)-dethiobiotin + (sulfur carrier)-SH + 2 reduced [2Fe-2S]-[ferredoxin] + 2 S-adenosyl-L-methionine = (sulfur carrier)-H + biotin + 2 5'-deoxyadenosine + 2 L-methionine + 2 oxidized [2Fe-2S]-[ferredoxin] [RHEA:22060]

Not placed at a step:
Member: malonyl-[acyl-carrier protein] O-methyltransferase (EC 2.1.1.197). Genes: bioC (AC731_009905, A0A127K5K7)
  malonyl-[ACP] + S-adenosyl-L-methionine = malonyl-[ACP] methyl ester + S-adenosyl-L-homocysteine [RHEA:17105]
Member: 8-amino-7-oxononanoate synthase (EC 2.3.1.47). Genes: bioF (AC731_009645, A0A127KAS3)
  6-carboxyhexanoyl-[ACP] + L-alanine + H(+) = (8S)-8-amino-7-oxononanoate + holo-[ACP] + CO2 [RHEA:42288]
